Organism: Corchorus capsularis
Source: CcapsularisCyc enzyme list, placed on PMN pathways by enzyme name (computationally predicted pathway/genome database)

Reactions in order:
1. L-serine + a tetrahydrofolate <=> glycine + a 5,10-methylenetetrahydrofolate + H2O (EC 2.1.2.1)
   enzyme: 5,10-methylenetetrahydrofolate:glycine hydroxymethyltransferase, encoded by CCACVL1_30217, CCACVL1_26627, CCACVL1_04870, CCACVL1_01614, CCACVL1_05274, CCACVL1_16883
   follows step 3, 6
2. a 5,10-methylenetetrahydrofolate + dUMP => dTMP + a 7,8-dihydrofolate (EC 2.1.1.45)
   enzyme: thymidylate synthase, encoded by CCACVL1_03482, CCACVL1_16807
   follows step 4
3. a 7,8-dihydrofolate + NADPH + H+ => a tetrahydrofolate + NADP+ (EC 1.5.1.3)
   enzyme: dihydrofolate reductase, encoded by CCACVL1_08955, CCACVL1_26695, CCACVL1_19594, CCACVL1_03482, CCACVL1_16807, CCACVL1_07293
4. glycine + a tetrahydrofolate + NAD+ => a 5,10-methylenetetrahydrofolate + ammonium + CO2 + NADH (EC 1.4.1.27)
   enzyme: gcv system, encoded by CCACVL1_30481, CCACVL1_16373
   follows step 6
5. a 5,10-methylenetetrahydrofolate + H+ + NADH => a 5-methyltetrahydrofolate + NAD+ (EC 1.5.1.20)
   enzyme: 5,10-methylenetetrahydrofolate reductase, encoded by CCACVL1_04864
   follows step 1
6. L-homocysteine + a 5-methyltetrahydrofolate => L-methionine + a tetrahydrofolate (EC 2.1.1.13)
   no enzyme is linked to this step in the database
7. a tetrahydrofolate + ATP + formate <=> an N10-formyltetrahydrofolate + ADP + phosphate (EC 6.3.4.3)
   enzyme: formate:tetrahydropteroylpolyglutamate ligase, encoded by CCACVL1_17288
8. a 5,10-methylenetetrahydrofolate + NADP+ <=> a 5,10-methenyltetrahydrofolate + NADPH (EC 1.5.1.5)
   enzyme: methylenetetrahydrofolate dehydrogenase, encoded by CCACVL1_14169, CCACVL1_22275, CCACVL1_05368
   follows step 1, 4
9. a (6S)-5-formyltetrahydrofolate + ATP => a 5,10-methenyltetrahydrofolate + ADP + phosphate (EC 6.3.3.2)
   enzyme: 5-formyltetrahydrofolate cyclo-ligase, encoded by CCACVL1_07037, CCACVL1_04978, CCACVL1_04979
   follows step 10
10. a 5,10-methenyltetrahydrofolate + H2O => a (6S)-5-formyltetrahydrofolate + H+
   no enzyme is linked to this step in the database
   follows step 8
11. a 5,10-methenyltetrahydrofolate + H2O <=> an N10-formyltetrahydrofolate + H+ (EC 3.5.4.9)
   enzyme: methenyltetrahydrofolate cyclohydrolase, encoded by CCACVL1_14169, CCACVL1_22275, CCACVL1_05368
   follows step 9, 8

Genes (22): CCACVL1_30217, CCACVL1_26627, CCACVL1_04870, CCACVL1_01614, CCACVL1_05274, CCACVL1_16883, CCACVL1_03482, CCACVL1_16807, CCACVL1_08955, CCACVL1_26695, CCACVL1_19594, CCACVL1_07293, CCACVL1_30481, CCACVL1_16373, CCACVL1_04864, CCACVL1_17288, CCACVL1_14169, CCACVL1_22275, CCACVL1_05368, CCACVL1_07037, CCACVL1_04978, CCACVL1_04979

The pathway described above is: folate transformations II

Identifier: PWY-3841
Pathway class: Folate Transformations
Evidence in the reference record: computational

Summary (from the reference record of this pathway):
General information: The formation of the formyl and methyl derivatives of tetrahydrofolate (vitamin B9) (tetrahydrofolate biosynthesis II) directly involved in or representing sidesteps of the biosynthesis of this vital cofactors [PMID 9190084] [PMID 10785666] is displayed in this pathway. Folates are involved in a wide range of key metabolic functions in plants [PMID 11960743] [PMID 12644692] mediating fluxes through C1-pathways with a high demand for methylated compounds such as secondary metabolites [PMID 11337394]. Plants prefer the polyglutamylated forms of folates (compare folate polyglutamylation, folate polyglutamylation II) since the turnover rate of those compounds is markedly increased [PMID 9190084] and meets the high demands for folates as observed in plants [PMID 11960743]. In addition the conjugated forms of folate facilitate the retention of the vitamin within the cell and its subcellular compartments [PMID 1916088]. The plant enzymes involved in this pathway, although essentially catalyzing the same steps, have been found to differ in many regards from their bacterial counterparts [PMID 9190084] [PMID 14745019] [PMID 15500462]. Special information: Folates are tripartite molecules and are made up of pterin, p-aminobenzoate (pPABA) and glutamate moieties. The one-carbon units are either attached to the N-5 of the pterin moietie, to the N-10 of the pPAPA moiety or are brigded in between those two (e.g. 5,10-methenyl or methylene-THF). The different forms of folates are jointly connected and easily convertible into each other through a tight network of reactions (folate transformations I). Most of the enzymes have been identified in plants but some of them such as the formyltetrahydrofolate deformylase, presumably involved in the mutual conversion of tetrahydrofolate and its 10-formyl derivative remain to be demonstrated. Among the many folates (6S)-5-formyl-tetrahydrofolate mono-L-glutamate is the most enigmatic compound involved in the folate biosynthesis. (6S)-5-formyl-tetrahydrofolate mono-L-glutamate is the only folate derivative that does not serve as a cofactor in the C1-metabolism, but it is the most frequent and stable form of folates found in plants [PMID 8480361]. Moreover, (6S)-5-formyl-tetrahydrofolate mono-L-glutamate is known to inhibit most of the folate dependent enzymes at physiological concentrations. The biological role of this compound is still poorly understood but it has been discussed as factor involved in the regulation of essential biosynthetic steps such as the formation of serine during photorespiration [PMID 15888445] [PMID 12207015]. The complete set of folate enzymes is only present in mitochondria. However, the recent discovery that folylpolyglutamate synthases are present in cytosol, mitochondria and plastids with each of them encoded by a different gene in Arabidopsis thaliana [PMID 11752472] points to the fact that at least parts of the pathway can be carried out independently in those compartments. Interestingly, the enzyme hydrolyzing the polyglutamylated folates (γ-glutamyl hydrolase) has been found to be an extracellular enzyme in plants [PMID 8912628]. Consequently, the transport and exact conversion of folates and their derivatives within the different cell compartments and their regulation pattern remains to be clarified before successfully attempting the endeavor to genetically engineer this pathway.
